Organism: Pisum sativum
Source: MapMan bin assignment (PLAZA 5.0)

Genes assigned to this bin (2):
- Psat6g175360
- Psat6g172720

MapMan bin: Carbohydrate metabolism > starch metabolism > degradation > hydrolysis and phosphorolysis > starch-debranching activities > pullulanase (PU1)
Identifier: 3.2.3.3.2.2
Parent bin: Carbohydrate metabolism > starch metabolism > degradation > hydrolysis and phosphorolysis > starch-debranching activities
